Thiamine metabolism - Arenibacter algicola
KEGG pathway aalg00730
Organism: Arenibacter algicola (Prokaryotes > Bacteria > Bacteroidota > Arenibacter)
Genes are placed on KEGG's reference pathway by orthology. The organism may not use every step.
Class: Metabolism > Metabolism of cofactors and vitamins

Reactions:
- 4-Amino-5-hydroxymethyl-2-methylpyrimidine diphosphate + 2-(2-Carboxy-4-methylthiazol-5-yl)ethyl phosphate => Thiamin monophosphate. 4-Amino-5-hydroxymethyl-2-methylpyrimidine diphosphate + 2-(2-Carboxy-4-methylthiazol-5-yl)ethyl phosphate <=> Thiamin monophosphate + Diphosphate + CO2 (R10712, EC 2.5.1.3). Catalysed by thiamine-phosphate pyrophosphorylase: thiE (AREALGSMS7_04082).
- Thiamin monophosphate => Thiamin diphosphate. ATP + Thiamin monophosphate <=> ADP + Thiamin diphosphate (R00617, EC 2.7.4.16). Catalysed by thiamine-monophosphate kinase: thiL (AREALGSMS7_01484).
- Thiamin monophosphate => Thiamine. Thiamin monophosphate + H2O <=> Thiamine + Orthophosphate (R02135, EC 3.1.3.1, 3.1.3.100). Catalysed by alkaline phosphatase: AREALGSMS7_04317; ribosome biogenesis GTPase / thiamine phosphate phosphatase: rsgA (AREALGSMS7_02478).
- 4-Amino-5-hydroxymethyl-2-methylpyrimidine diphosphate + 4-Methyl-5-(2-phosphooxyethyl)thiazole => Thiamin monophosphate. 4-Amino-5-hydroxymethyl-2-methylpyrimidine diphosphate + 4-Methyl-5-(2-phosphooxyethyl)thiazole <=> Diphosphate + Thiamin monophosphate (R03223, EC 2.5.1.3). Catalysed by thiamine-phosphate pyrophosphorylase: thiE.
- Thiamin diphosphate => Thiamin monophosphate. Thiamin diphosphate + H2O <=> Thiamin monophosphate + Orthophosphate (R00615, EC 3.6.1.-). Catalysed by ribosome biogenesis GTPase / thiamine phosphate phosphatase: rsgA.
- Thiamin diphosphate => Thiamin triphosphate. Thiamin diphosphate + ADP <=> Thiamin triphosphate + AMP (R11319, EC 2.7.4.3). Catalysed by adenylate kinase: adk (AREALGSMS7_00396).
- D-Glyceraldehyde 3-phosphate + Pyruvate => 1-Deoxy-D-xylulose 5-phosphate. Pyruvate + D-Glyceraldehyde 3-phosphate <=> 1-Deoxy-D-xylulose 5-phosphate + CO2 (R05636, EC 2.2.1.7). Catalysed by 1-deoxy-D-xylulose-5-phosphate synthase: AREALGSMS7_01580.
- [Enzyme]-cysteine + L-Cysteine => [Enzyme]-S-sulfanylcysteine. [Enzyme]-cysteine + L-Cysteine <=> [Enzyme]-S-sulfanylcysteine + L-Alanine (R07460, EC 2.8.1.7). Catalysed by cysteine desulfurase: iscS (AREALGSMS7_04874).
